Malonyl-CoA biosynthesis in Vitreimonas silvestris

Class: Lipid metabolism. Proteins placed by automatic annotation (unreviewed entries).

Sub-pathway: malonyl-CoA from acetyl-CoA
Step 1 of 1: biotin carboxylase (EC 6.3.4.14). Genes: accC (DSM104635_01683, A0A6I6MLH7)
  N(6)-biotinyl-L-lysyl-[protein] + hydrogencarbonate + ATP = N(6)-carboxybiotinyl-L-lysyl-[protein] + ADP + phosphate + H(+) [RHEA:13501]
Step 1 of 1: acetyl-CoA carboxytransferase (EC 2.1.3.15). Genes: accA (DSM104635_00779, A0A6I6MLV9), accD (DSM104635_03510, A0A6I6MPL7)
  N(6)-carboxybiotinyl-L-lysyl-[protein] + acetyl-CoA = N(6)-biotinyl-L-lysyl-[protein] + malonyl-CoA [RHEA:54728]
